Cell Envelope Biosynthesis in Streptomyces lividans TK24
Subsystem of Streptomyces lividans TK24 (jmcamza/biotech-strains-gems), a genome-scale metabolic model of Streptomyces lividans TK24. It holds 111 reactions and 62 genes.
The model file names no subsystems; reactions are grouped by the subsystem or pathway that their identifiers have in BiGG, VMH, KEGG or MetaCyc, so a group may be only a fragment of its pathway.

1. 3-oxoacyl-[acyl-carrier-protein] reductase (n-C4:0) (3OAR40), EC 1.1.1.100
   Acetoacetyl-ACP + H+ + NADPH <-> (3R)-3-Hydroxyacyl-[acyl-carrier protein] + NADP+  (cytosol)
   Genes: WP_003971378.1 or WP_003971753.1 or WP_003973892.1 or WP_003974911.1 or WP_003977481.1 or WP_011030779.1

2. 3-hydroxyacyl-[acyl-carrier-protein] dehydratase (n-C4:0) (3HAD40), EC 4.2.1.58
   (3R)-3-Hydroxyacyl-[acyl-carrier protein] -> But-2-enoyl-[acyl-carrier protein] + H2O  (cytosol)

3. Enoyl-[acyl-carrier-protein] reductase (NADPH) (n-C4:0) (EAR40y), EC 2.3.1.86
   But-2-enoyl-[acyl-carrier protein] + H+ + NADPH -> Butyryl-ACP (n-C4:0ACP) + NADP+  (cytosol)

4. 3-oxoacyl-[acyl-carrier-protein] synthase (n-C6:0) (3OAS60), EC 2.3.1.86
   Butyryl-ACP (n-C4:0ACP) + H+ + Malonyl-[acyl-carrier protein] -> 3-Oxohexanoyl-[acyl-carrier protein] + Acyl carrier protein + CO2  (cytosol)
   Genes: WP_003973133.1 or WP_003973135.1 or WP_003976416.1 or WP_016325152.1

5. 3-oxoacyl-[acyl-carrier-protein] reductase (n-C6:0) (3OAR60), EC 2.3.1.86
   3-Oxohexanoyl-[acyl-carrier protein] + H+ + NADPH <-> (R)-3-Hydroxyhexanoyl-[acyl-carrier protein] + NADP+  (cytosol)
   Genes: WP_003971378.1 or WP_003971753.1 or WP_003973892.1 or WP_003974911.1 or WP_003977481.1 or WP_011030779.1

6. 3-hydroxyacyl-[acyl-carrier-protein] dehydratase (n-C6:0) (3HAD60), EC 4.2.1.59
   (R)-3-Hydroxyhexanoyl-[acyl-carrier protein] -> H2O + Trans-Hex-2-enoyl-[acyl-carrier protein]  (cytosol)

7. Enoyl-[acyl-carrier-protein] reductase (NADH) (n-C6:0) (EAR60x), EC 2.3.1.-
   H+ + NADH + Trans-Hex-2-enoyl-[acyl-carrier protein] -> Hexanoyl-ACP (n-C6:0ACP) + NAD+  (cytosol)

8. 3-oxoacyl-[acyl-carrier-protein] synthase (n-C8:0) (3OAS80), EC 2.3.1.86
   H+ + Hexanoyl-ACP (n-C6:0ACP) + Malonyl-[acyl-carrier protein] -> 3-Oxooctanoyl-[acyl-carrier protein] + Acyl carrier protein + CO2  (cytosol)
   Genes: WP_003973133.1 or WP_003973135.1 or WP_003976416.1 or WP_016325152.1

9. 3-oxoacyl-[acyl-carrier-protein] reductase (n-C8:0) (3OAR80), EC 2.3.1.86
   3-Oxooctanoyl-[acyl-carrier protein] + H+ + NADPH <-> (R)-3-Hydroxyoctanoyl-[acyl-carrier protein] + NADP+  (cytosol)
   Genes: WP_003971378.1 or WP_003971753.1 or WP_003973892.1 or WP_003974911.1 or WP_003977481.1 or WP_011030779.1

10. 3-hydroxyacyl-[acyl-carrier-protein] dehydratase (n-C8:0) (3HAD80), EC 4.2.1.59
   (R)-3-Hydroxyoctanoyl-[acyl-carrier protein] -> H2O + Trans-Oct-2-enoyl-[acyl-carrier protein]  (cytosol)

11. Enoyl-[acyl-carrier-protein] reductase (NADH) (n-C8:0) (EAR80x), EC 2.3.1.-
   H+ + NADH + Trans-Oct-2-enoyl-[acyl-carrier protein] -> NAD+ + Octanoyl-ACP (n-C8:0ACP)  (cytosol)

12. 3-oxoacyl-[acyl-carrier-protein] synthase (n-C10:0) (3OAS100), EC 2.3.1.86
   H+ + Malonyl-[acyl-carrier protein] + Octanoyl-ACP (n-C8:0ACP) -> 3-Oxodecanoyl-[acyl-carrier protein] + Acyl carrier protein + CO2  (cytosol)
   Genes: WP_003973133.1 or WP_003973135.1 or WP_003976416.1 or WP_016325152.1

13. 3-oxoacyl-[acyl-carrier-protein] reductase (n-C10:0) (3OAR100), EC 2.3.1.86
   3-Oxodecanoyl-[acyl-carrier protein] + H+ + NADPH <-> (R)-3-Hydroxydecanoyl-[acyl-carrier protein] + NADP+  (cytosol)
   Genes: WP_003971378.1 or WP_003971753.1 or WP_003973892.1 or WP_003974911.1 or WP_003977481.1 or WP_011030779.1

14. 3-hydroxyacyl-[acyl-carrier-protein] dehydratase (n-C10:0) (3HAD100), EC 4.2.1.59
   (R)-3-Hydroxydecanoyl-[acyl-carrier protein] -> H2O + Trans-Dec-2-enoyl-[acyl-carrier protein]  (cytosol)

15. Trans-2-decenoyl-ACP isomerase (T2DECAI)
   Trans-Dec-2-enoyl-[acyl-carrier protein] <-> Cis-dec-3-enoyl-[acyl-carrier protein] (n-C10:1)  (cytosol)

16. 3-oxoacyl-[acyl-carrier-protein] synthase (n-C12:1) (3OAS121), EC 2.3.1.41
   Cis-dec-3-enoyl-[acyl-carrier protein] (n-C10:1) + H+ + Malonyl-[acyl-carrier protein] -> 3-oxo-cis-dodec-5-enoyl-[acyl-carrier protein] + Acyl carrier protein + CO2  (cytosol)
   Genes: WP_003973133.1 or WP_003973135.1

17. 3-oxoacyl-[acyl-carrier-protein] reductase (n-C12:1) (3OAR121), EC 1.1.1.100
   3-oxo-cis-dodec-5-enoyl-[acyl-carrier protein] + H+ + NADPH -> (R)-3-hydroxy-cis-dodec-5-enoyl-[acyl-carrier protein] + NADP+  (cytosol)
   Genes: WP_003971378.1 or WP_003971753.1 or WP_003973892.1 or WP_003974911.1 or WP_003977481.1 or WP_011030779.1

18. 3-hydroxyacyl-[acyl-carrier-protein] dehydratase (n-C12:1) (3HAD121), EC 4.2.1.61
   (R)-3-hydroxy-cis-dodec-5-enoyl-[acyl-carrier protein] -> H2O + Trans-3-cis-5-dodecenoyl-[acyl-carrier protein]  (cytosol)

19. Enoyl-[acyl-carrier-protein] reductase (NADH) (n-C12:1) (EAR121x), EC 1.3.1.9
   H+ + NADH + Trans-3-cis-5-dodecenoyl-[acyl-carrier protein] -> Cis-dodec-5-enoyl-[acyl-carrier protein] (n-C12:1) + NAD+  (cytosol)

20. 3-oxoacyl-[acyl-carrier-protein] synthase (n-C14:1) (3OAS141), EC 2.3.1.41
   Cis-dodec-5-enoyl-[acyl-carrier protein] (n-C12:1) + H+ + Malonyl-[acyl-carrier protein] -> 3-oxo-cis-myristol-7-eoyl-[acyl-carrier protein] + Acyl carrier protein + CO2  (cytosol)
   Genes: WP_003973133.1 or WP_003973135.1

21. 3-oxoacyl-[acyl-carrier-protein] reductase (n-C14:1) (3OAR141), EC 1.1.1.100
   3-oxo-cis-myristol-7-eoyl-[acyl-carrier protein] + H+ + NADPH -> (R)-3-hydroxy-cis-myristol-7-eoyl-[acyl-carrier protein] + NADP+  (cytosol)
   Genes: WP_003971378.1 or WP_003971753.1 or WP_003973892.1 or WP_003974911.1 or WP_003977481.1 or WP_011030779.1

22. 3-hydroxyacyl-[acyl-carrier-protein] dehydratase (n-C14:1) (3HAD141), EC 4.2.1.61
   (R)-3-hydroxy-cis-myristol-7-eoyl-[acyl-carrier protein] -> H2O + Trans-3-cis-7-myristoleoyl-[acyl-carrier protein]  (cytosol)

23. Enoyl-[acyl-carrier-protein] reductase (NADH) (n-C14:1) (EAR141x), EC 1.3.1.9
   H+ + NADH + Trans-3-cis-7-myristoleoyl-[acyl-carrier protein] -> NAD+ + Cis-tetradec-7-enoyl-[acyl-carrier protein] (n-C14:1)  (cytosol)

24. 3-oxoacyl-[acyl-carrier-protein] synthase (n-C16:1) (3OAS161), EC 2.3.1.41
   H+ + Malonyl-[acyl-carrier protein] + Cis-tetradec-7-enoyl-[acyl-carrier protein] (n-C14:1) -> 3-oxo-cis-palm-9-eoyl-[acyl-carrier protein] + Acyl carrier protein + CO2  (cytosol)
   Genes: WP_003973133.1 or WP_003973135.1

25. 3-oxoacyl-[acyl-carrier-protein] reductase (n-C16:1) (3OAR161), EC 1.1.1.100
   3-oxo-cis-palm-9-eoyl-[acyl-carrier protein] + H+ + NADPH -> (R)-3-hydroxy-cis-palm-9-eoyl-[acyl-carrier protein] + NADP+  (cytosol)
   Genes: WP_003971378.1 or WP_003971753.1 or WP_003973892.1 or WP_003974911.1 or WP_003977481.1 or WP_011030779.1

26. 3-hydroxyacyl-[acyl-carrier-protein] dehydratase (n-C16:1) (3HAD161), EC 4.2.1.61
   (R)-3-hydroxy-cis-palm-9-eoyl-[acyl-carrier protein] -> H2O + Trans-3-cis-9-palmitoleoyl-[acyl-carrier protein]  (cytosol)

27. Enoyl-[acyl-carrier-protein] reductase (NADH) (n-C16:1) (EAR161x), EC 1.3.1.9
   H+ + NADH + Trans-3-cis-9-palmitoleoyl-[acyl-carrier protein] -> Cis-hexadec-9-enoyl-[acyl-carrier protein] (n-C16:1) + NAD+  (cytosol)

28. 3-oxoacyl-[acyl-carrier-protein] synthase (n-C18:1) (3OAS181), EC 2.3.1.179
   H+ + Cis-hexadec-9-enoyl-[acyl-carrier protein] (n-C16:1) + Malonyl-[acyl-carrier protein] -> 3-oxo-cis-vacc-11-enoyl-[acyl-carrier protein] + Acyl carrier protein + CO2  (cytosol)
   Genes: WP_003973133.1 or WP_003973135.1 or WP_003976416.1 or WP_016325152.1

29. 3-oxoacyl-[acyl-carrier-protein] reductase (n-C18:1) (3OAR181), EC 1.1.1.100
   3-oxo-cis-vacc-11-enoyl-[acyl-carrier protein] + H+ + NADPH -> (R)-3-hydroxy-cis-vacc-11-enoyl-[acyl-carrier protein] + NADP+  (cytosol)
   Genes: WP_003971378.1 or WP_003971753.1 or WP_003973892.1 or WP_003974911.1 or WP_003977481.1 or WP_011030779.1

30. 3-hydroxyacyl-[acyl-carrier-protein] dehydratase (n-C18:1) (3HAD181), EC 4.2.1.61
   (R)-3-hydroxy-cis-vacc-11-enoyl-[acyl-carrier protein] -> H2O + Trans-3-cis-11-vacceoyl-[acyl-carrier protein]  (cytosol)

31. Enoyl-[acyl-carrier-protein] reductase (NADH) (n-C18:1) (EAR181x), EC 1.3.1.9
   H+ + NADH + Trans-3-cis-11-vacceoyl-[acyl-carrier protein] -> NAD+ + Cis-octadec-11-enoyl-[acyl-carrier protein] (n-C18:1)  (cytosol)

32. Acyl-[acyl-carrier-protein] synthetase (n-C14:0) (AACPS1), EC 6.2.1.20
   Acyl carrier protein + ATP + Tetradecanoate (n-C14:0) -> AMP + Myristoyl-ACP (n-C14:0ACP) + Diphosphate  (cytosol)
   Genes: WP_003971812.1 or WP_011030521.1

33. 3-oxoacyl-[acyl-carrier-protein] synthase (n-C16:0) (3OAS160), EC 2.3.1.86
   H+ + Malonyl-[acyl-carrier protein] + Myristoyl-ACP (n-C14:0ACP) -> 3-Oxohexadecanoyl-[acyl-carrier protein] + Acyl carrier protein + CO2  (cytosol)
   Genes: WP_003973133.1 or WP_003973135.1 or WP_003976416.1 or WP_016325152.1

34. 3-oxoacyl-[acyl-carrier-protein] reductase (n-C16:0) (3OAR160), EC 2.3.1.86
   3-Oxohexadecanoyl-[acyl-carrier protein] + H+ + NADPH <-> R-3-hydroxypalmitoyl-[acyl-carrier protein] + NADP+  (cytosol)
   Genes: WP_003971378.1 or WP_003971753.1 or WP_003973892.1 or WP_003974911.1 or WP_003977481.1 or WP_011030779.1

35. 3-hydroxyacyl-[acyl-carrier-protein] dehydratase (n-C16:0) (3HAD160), EC 4.2.1.59
   R-3-hydroxypalmitoyl-[acyl-carrier protein] -> H2O + Trans-Hexadec-2-enoyl-[acyl-carrier protein]  (cytosol)

36. Enoyl-[acyl-carrier-protein] reductase (NADH) (n-C16:0) (EAR160x), EC 1.3.1.9
   H+ + NADH + Trans-Hexadec-2-enoyl-[acyl-carrier protein] -> NAD+ + Palmitoyl-ACP (n-C16:0ACP)  (cytosol)

37. 3-oxoacyl-[acyl-carrier-protein] synthase (n-C18:0) (3OAS180), EC 2.3.1.41
   H+ + Malonyl-[acyl-carrier protein] + Palmitoyl-ACP (n-C16:0ACP) -> 3-Oxooctadecanoyl-[acyl-carrier protein] + Acyl carrier protein + CO2  (cytosol)
   Genes: WP_003973133.1 or WP_003973135.1 or WP_003976416.1 or WP_016325152.1

38. 3-oxoacyl-[acyl-carrier-protein] reductase (n-C18:0) (3OAR180), EC 1.1.1.100
   3-Oxooctadecanoyl-[acyl-carrier protein] + H+ + NADPH <-> (R)-3-Hydroxyoctadecanoyl-[acyl-carrier protein] + NADP+  (cytosol)
   Genes: WP_003971378.1 or WP_003971753.1 or WP_003973892.1 or WP_003974911.1 or WP_003977481.1 or WP_011030779.1

39. 3-hydroxyacyl-[acyl-carrier-protein] dehydratase (n-C18:0) (3HAD180), EC 4.2.1.61
   (R)-3-Hydroxyoctadecanoyl-[acyl-carrier protein] -> H2O + Trans-octadec-2-enoyl-[acyl-carrier protein]  (cytosol)

40. Enoyl-[acyl-carrier-protein] reductase (NADH) (n-C18:0) (EAR180x), EC 1.3.1.9
   H+ + NADH + Trans-octadec-2-enoyl-[acyl-carrier protein] -> NAD+ + Octadecanoyl-ACP (n-C18:0ACP)  (cytosol)

41. Acyl-[acyl-carrier-protein] synthetase  (n-C14:1) (AACPS2), EC 6.2.1.20
   Acyl carrier protein + ATP + Tetradecenoate (n-C14:1) -> AMP + Diphosphate + Cis-tetradec-7-enoyl-[acyl-carrier protein] (n-C14:1)  (cytosol)
   Genes: WP_003971812.1 or WP_011030521.1

42. Acyl-[acyl-carrier-protein] synthetase  (n-C16:0) (AACPS3), EC 6.2.1.20
   Acyl carrier protein + ATP + Hexadecanoate (n-C16:0) -> AMP + Palmitoyl-ACP (n-C16:0ACP) + Diphosphate  (cytosol)
   Genes: WP_003971812.1 or WP_011030521.1

43. Acyl-[acyl-carrier-protein] synthetase  (n-C16:1) (AACPS4)
   Acyl carrier protein + ATP + Hexadecenoate (n-C16:1) -> AMP + Cis-hexadec-9-enoyl-[acyl-carrier protein] (n-C16:1) + Diphosphate  (cytosol)
   Genes: WP_003971812.1 or WP_011030521.1

44. Acyl-[acyl-carrier-protein] synthetase  (n-C18:1) (AACPS5)
   Acyl carrier protein + ATP + Octadecenoate (n-C18:1) -> AMP + Cis-octadec-11-enoyl-[acyl-carrier protein] (n-C18:1) + Diphosphate  (cytosol)
   Genes: WP_003971812.1 or WP_011030521.1

45. Acyl-[acyl-carrier-protein] synthetase  (n-C18:0) (AACPS6), EC 6.2.1.20
   Acyl carrier protein + ATP + Octadecanoate (n-C18:0) -> AMP + Octadecanoyl-ACP (n-C18:0ACP) + Diphosphate  (cytosol)
   Genes: WP_003971812.1 or WP_011030521.1

46. Acyl-[acyl-carrier-protein] synthetase  (n-C12:0) (AACPS7), EC 6.2.1.
   Acyl carrier protein + ATP + Dodecanoate (n-C12:0) -> AMP + Dodecanoyl-ACP (n-C12:0ACP) + Diphosphate  (cytosol)
   Genes: WP_003971812.1 or WP_011030521.1

47. 3-oxoacyl-[acyl-carrier-protein] synthase (n-C14:0) (3OAS140), EC 2.3.1.86
   Dodecanoyl-ACP (n-C12:0ACP) + H+ + Malonyl-[acyl-carrier protein] -> 3-Oxotetradecanoyl-[acyl-carrier protein] + Acyl carrier protein + CO2  (cytosol)
   Genes: WP_003973133.1 or WP_003973135.1 or WP_003976416.1 or WP_016325152.1

48. 3-oxoacyl-[acyl-carrier-protein] reductase (n-C14:0) (3OAR140), EC 2.3.1.86
   3-Oxotetradecanoyl-[acyl-carrier protein] + H+ + NADPH <-> (R)-3-Hydroxytetradecanoyl-[acyl-carrier protein] + NADP+  (cytosol)
   Genes: WP_003971378.1 or WP_003971753.1 or WP_003973892.1 or WP_003974911.1 or WP_003977481.1 or WP_011030779.1

49. Acyl-[acyl-carrier-protein] synthetase  (n-C10:0) (AACPS8), EC 6.2.1.20
   Acyl carrier protein + ATP + Decanoate (n-C10:0) -> AMP + Decanoyl-ACP (n-C10:0ACP) + Diphosphate  (cytosol)
   Genes: WP_003971812.1 or WP_011030521.1

50. 3-oxoacyl-[acyl-carrier-protein] synthase (n-C12:0) (3OAS120), EC 2.3.1.86
   Decanoyl-ACP (n-C10:0ACP) + H+ + Malonyl-[acyl-carrier protein] -> 3-Oxododecanoyl-[acyl-carrier protein] + Acyl carrier protein + CO2  (cytosol)
   Genes: WP_003973133.1 or WP_003973135.1 or WP_003976416.1 or WP_016325152.1

51. 3-oxoacyl-[acyl-carrier-protein] reductase (n-C12:0) (3OAR120), EC 2.3.1.86
   3-Oxododecanoyl-[acyl-carrier protein] + H+ + NADPH <-> (R)-3-Hydroxydodecanoyl-[acyl-carrier protein] + NADP+  (cytosol)
   Genes: WP_003971378.1 or WP_003971753.1 or WP_003973892.1 or WP_003974911.1 or WP_003977481.1 or WP_011030779.1

52. Acyl-[acyl-carrier-protein] synthetase  (n-C8:0) (AACPS9), EC 6.2.1.
   Acyl carrier protein + ATP + Octanoate (n-C8:0) -> AMP + Octanoyl-ACP (n-C8:0ACP) + Diphosphate  (cytosol)
   Genes: WP_003971812.1 or WP_011030521.1

53. D-alanine-D-alanine ligase (reversible) (ALAALAr), EC 6.3.2.4
   2 D-Alanine + ATP <-> ADP + D-Alanyl-D-alanine + H+ + Phosphate  (cytosol)
   Genes: WP_003973434.1 or WP_003975344.1 or WP_016326939.1

54. UDP-N-acetylmuramoyl-L-alanyl-D-glutamyl-meso-2,6-diaminopimeloyl-D-alanyl-D-alanine synthetase (UGMDDS), EC 6.3.2.10
   D-Alanyl-D-alanine + ATP + UDP-N-acetylmuramoyl-L-alanyl-D-gamma-glutamyl-meso-2,6-diaminopimelate -> ADP + H+ + Phosphate + UDP-N-acetylmuramoyl-L-alanyl-D-glutamyl-meso-2,6-diaminopimeloyl-D-alanyl-D-alanine  (cytosol)
   Genes: WP_003974508.1 or WP_003976727.1

55. Phospho-N-acetylmuramoyl-pentapeptide-transferase (meso-2,6-diaminopimelate) (PAPPT3), EC 2.7.8.13
   Undecaprenyl phosphate + UDP-N-acetylmuramoyl-L-alanyl-D-glutamyl-meso-2,6-diaminopimeloyl-D-alanyl-D-alanine -> Undecaprenyl-diphospho-N-acetylmuramoyl-L-alanyl-D-glutamyl-meso-2,6-diaminopimeloyl-D-alanyl-D-alanine + UMP  (cytosol)
   Genes: WP_003976728.1

56. UDP-N-acetylglucosamine-N-acetylmuramyl-(pentapeptide)pyrophosphoryl-undecaprenol N-acetylglucosamine transferase (UAGPT3), EC 2.4.1.227
   UDP-N-acetyl-D-glucosamine + Undecaprenyl-diphospho-N-acetylmuramoyl-L-alanyl-D-glutamyl-meso-2,6-diaminopimeloyl-D-alanyl-D-alanine -> H+ + Undecaprenyl-diphospho-N-acetylmuramoyl-(N-acetylglucosamine)-L-ala-D-glu-meso-2,6-diaminopimeloyl-D-ala-D-ala + UDP  (cytosol)
   Genes: WP_003976731.1

57. PBP substrate translocator (UAAGMDt)
   Undecaprenyl-diphospho-N-acetylmuramoyl-(N-acetylglucosamine)-L-ala-D-glu-meso-2,6-diaminopimeloyl-D-ala-D-ala [cytosol] <-> Undecaprenyl-diphospho-N-acetylmuramoyl-(N-acetylglucosamine)-L-ala-D-glu-meso-2,6-diaminopimeloyl-D-ala-D-ala [extracellular space]
   Genes: WP_011029272.1

58. Murein polymerizing transglycosylase 2 (three linked units) (MPTG2ex)
   Two linked disacharide pentapeptide murein units (uncrosslinked, middle of chain) + Undecaprenyl-diphospho-N-acetylmuramoyl-(N-acetylglucosamine)-L-ala-D-glu-meso-2,6-diaminopimeloyl-D-ala-D-ala -> H+ + Three linked disacharide pentapeptide murein units (uncrosslinked, middle of chain) + Undecaprenyl diphosphate  (extracellular space)
   Genes: WP_003975030.1

59. Murein crosslinking transpeptidase 1A:(A2pm->D-ala) (periplasm) (MCTP2Aex)
   Three linked disacharide pentapeptide murein units (uncrosslinked, middle of chain) -> 2 D-Alanine + Three disacharide linked murein units (pentapeptide crosslinked tetrapeptide (A2pm->D-ala) tetrapeptide corsslinked tetrapeptide (A2pm->D-ala)) (middle of chain)  (extracellular space)
   Genes: WP_003975030.1

60. Murein D,D-carboxypeptidase (murein5px4px4p) (periplasm) (MDDCP2ex), EC 3.4.16.4
   H2O + Three disacharide linked murein units (pentapeptide crosslinked tetrapeptide (A2pm->D-ala) tetrapeptide corsslinked tetrapeptide (A2pm->D-ala)) (middle of chain) -> D-Alanine + Three disacharide linked murein units (tetrapeptide crosslinked tetrapeptide (A2pm->D-ala) & tetrapeptide corsslinked tetrapeptide (A2pm->D-ala)) (middle of chain)  (extracellular space)
   Genes: WP_011029243.1

61. Murein polymerizing transglycosylase (MPTGex)
   2 Undecaprenyl-diphospho-N-acetylmuramoyl-(N-acetylglucosamine)-L-ala-D-glu-meso-2,6-diaminopimeloyl-D-ala-D-ala -> 2 H+ + Two linked disacharide pentapeptide murein units (uncrosslinked, middle of chain) + 2 Undecaprenyl diphosphate  (extracellular space)
   Genes: WP_003975030.1

62. Murein crosslinking transpeptidase 1A:(A2pm->D-ala) (periplasm) (MCTP1Aex)
   Two linked disacharide pentapeptide murein units (uncrosslinked, middle of chain) -> D-Alanine + Two disacharide linked murein units, pentapeptide crosslinked tetrapeptide (A2pm->D-ala) (middle of chain)  (extracellular space)
   Genes: WP_003975030.1

63. Murein D,D-carboxypeptidase (murein5px4p) (periplasm) (MDDCP1ex), EC 3.4.16.4
   H2O + Two disacharide linked murein units, pentapeptide crosslinked tetrapeptide (A2pm->D-ala) (middle of chain) -> D-Alanine + Two disacharide linked murein units, tetrapeptide corsslinked tetrapeptide (A2pm->D-ala) (middle of chain)  (extracellular space)
   Genes: WP_011029243.1

64. Murein crosslinking transpeptidase 1B:(A2pm->A2pm) (periplasm) (MCTP1Bex)
   Two linked disacharide pentapeptide murein units (uncrosslinked, middle of chain) -> D-Alanyl-D-alanine + Two disacharide linked murein units, pentapeptide corsslinked tripeptide (A2pm->A2pm) (middle of chain)  (extracellular space)
   Genes: WP_003975030.1

65. Murein D,D-carboxypeptidase (murein5p5p) (periplasm) (MDDCP3ex), EC 3.4.16.4
   H2O + Two linked disacharide pentapeptide murein units (uncrosslinked, middle of chain) -> D-Alanine + Two linked disacharide pentapeptide and tetrapeptide murein units (uncrosslinked, middle of chain)  (extracellular space)
   Genes: WP_011029243.1

66. Murein D,D-carboxypeptidase (murein5p4p) (periplasm) (MDDCP4ex), EC 3.4.16.4
   H2O + Two linked disacharide pentapeptide and tetrapeptide murein units (uncrosslinked, middle of chain) -> D-Alanine + Two linked disacharide tetrapeptide murein units (uncrosslinked, middle of chain)  (extracellular space)
   Genes: WP_011029243.1

67. Fatty-acid-CoA ligase (decanoate transport via vectoral Co-A coupling) (FACOAL100t2pp)
   ATP [cytosol] + CoA [cytosol] + Decanoate (n-C10:0) [periplasm] + H+ [periplasm] -> AMP [cytosol] + Decanoyl-CoA (n-C10:0CoA) [cytosol] + H+ [cytosol] + Diphosphate [cytosol]
   Genes: WP_003972729.1 or WP_003974957.1 or WP_003975396.1 or WP_003977498.1 or WP_003978555.1 or WP_016326025.1

68. Fatty-acid-CoA thioesterase (decanoate) (FACOAE100), EC 3.1.2.2
   Decanoyl-CoA (n-C10:0CoA) + H2O -> CoA + Decanoate (n-C10:0) + H+  (cytosol)
   Genes: WP_003976027.1

69. Fatty-acid-CoA ligase (dodecanoate transport via vectoral Co-A coupling) (FACOAL120t2pp)
   ATP [cytosol] + CoA [cytosol] + Dodecanoate (n-C12:0) [periplasm] + H+ [periplasm] -> AMP [cytosol] + Dodecanoyl-CoA (n-C12:0CoA) [cytosol] + H+ [cytosol] + Diphosphate [cytosol]
   Genes: WP_003972729.1 or WP_003974957.1 or WP_003975396.1 or WP_003977498.1 or WP_003978555.1 or WP_016326025.1

70. Fatty-acid-CoA thioesterase (dodecanoate) (FACOAE120), EC 3.1.2.2
   Dodecanoyl-CoA (n-C12:0CoA) + H2O -> CoA + Dodecanoate (n-C12:0) + H+  (cytosol)
   Genes: WP_003976027.1

71. Fatty-acid-CoA ligase (tetradecanoate transport via vectoral Co-A coupling) (FACOAL140t2pp)
   ATP [cytosol] + CoA [cytosol] + H+ [periplasm] + Tetradecanoate (n-C14:0) [periplasm] -> AMP [cytosol] + H+ [cytosol] + Diphosphate [cytosol] + Tetradecanoyl-CoA (n-C14:0CoA) [cytosol]
   Genes: WP_003972729.1 or WP_003974957.1 or WP_003975396.1 or WP_003977498.1 or WP_003978555.1 or WP_016326025.1

72. Fatty-acid-CoA thioesterase (tetradecanoate) (FACOAE140), EC 3.1.2.2
   H2O + Tetradecanoyl-CoA (n-C14:0CoA) -> CoA + H+ + Tetradecanoate (n-C14:0)  (cytosol)
   Genes: WP_003975762.1 or WP_003976027.1

73. Fatty-acid-CoA ligase (tetradecenoate transport via vectoral Co-A coupling) (FACOAL141t2pp)
   ATP [cytosol] + CoA [cytosol] + H+ [periplasm] + Tetradecenoate (n-C14:1) [periplasm] -> AMP [cytosol] + H+ [cytosol] + Diphosphate [cytosol] + Tetradecenoyl-CoA (n-C14:1CoA) [cytosol]
   Genes: WP_003972729.1 or WP_003974957.1 or WP_003975396.1 or WP_003977498.1 or WP_003978555.1 or WP_016326025.1

74. Fatty-acid-CoA thioesterase (tetradecenoate) (FACOAE141)
   H2O + Tetradecenoyl-CoA (n-C14:1CoA) -> CoA + H+ + Tetradecenoate (n-C14:1)  (cytosol)
   Genes: WP_003976027.1

75. Fatty-acid-CoA ligase (hexadecanoate transport via vectoral Co-A coupling) (FACOAL160t2pp)
   ATP [cytosol] + CoA [cytosol] + H+ [periplasm] + Hexadecanoate (n-C16:0) [periplasm] -> AMP [cytosol] + H+ [cytosol] + Palmitoyl-CoA (n-C16:0CoA) [cytosol] + Diphosphate [cytosol]
   Genes: WP_003972729.1 or WP_003974957.1 or WP_003975396.1 or WP_003977498.1 or WP_003978555.1 or WP_016326025.1

76. Fatty-acid-CoA thioesterase (hexadecanoate) (FACOAE160), EC 3.1.2.22
   H2O + Palmitoyl-CoA (n-C16:0CoA) -> CoA + H+ + Hexadecanoate (n-C16:0)  (cytosol)
   Genes: WP_003975762.1 or WP_003976027.1

77. Fatty-acid-CoA ligase (hexadecenoate transport via vectoral Co-A coupling) (FACOAL161t2pp)
   ATP [cytosol] + CoA [cytosol] + H+ [periplasm] + Hexadecenoate (n-C16:1) [periplasm] -> AMP [cytosol] + H+ [cytosol] + Hexadecenoyl-CoA (n-C16:1CoA) [cytosol] + Diphosphate [cytosol]
   Genes: WP_003972729.1 or WP_003974957.1 or WP_003975396.1 or WP_003977498.1 or WP_003978555.1 or WP_016326025.1

78. Fatty-acid-CoA thioesterase (hexadecenoate) (FACOAE161)
   H2O + Hexadecenoyl-CoA (n-C16:1CoA) -> CoA + H+ + Hexadecenoate (n-C16:1)  (cytosol)
   Genes: WP_003975762.1 or WP_003976027.1

79. Fatty-acid-CoA ligase (octadecanoate transport via vectoral Co-A coupling) (FACOAL180t2pp)
   ATP [cytosol] + CoA [cytosol] + H+ [periplasm] + Octadecanoate (n-C18:0) [periplasm] -> AMP [cytosol] + H+ [cytosol] + Diphosphate [cytosol] + Stearoyl-CoA (n-C18:0CoA) [cytosol]
   Genes: WP_003972729.1 or WP_003974957.1 or WP_003975396.1 or WP_003977498.1 or WP_003978555.1 or WP_016326025.1

80. Fatty-acid-CoA thioesterase (octadecanoate) (FACOAE180), EC 3.1.2.2
   H2O + Stearoyl-CoA (n-C18:0CoA) -> CoA + H+ + Octadecanoate (n-C18:0)  (cytosol)
   Genes: WP_003976027.1

81. Fatty-acid-CoA ligase (octadecenoate transport via vectoral Co-A coupling) (FACOAL181t2pp)
   ATP [cytosol] + CoA [cytosol] + H+ [periplasm] + Octadecenoate (n-C18:1) [periplasm] -> AMP [cytosol] + H+ [cytosol] + Octadecenoyl-CoA (n-C18:1CoA) [cytosol] + Diphosphate [cytosol]
   Genes: WP_003972729.1 or WP_003974957.1 or WP_003975396.1 or WP_003977498.1 or WP_003978555.1 or WP_016326025.1

82. Fatty-acid-CoA thioesterase (octadecenoate) (FACOAE181)
   H2O + Octadecenoyl-CoA (n-C18:1CoA) -> CoA + H+ + Octadecenoate (n-C18:1)  (cytosol)
   Genes: WP_003976027.1

83. Fatty-acid-CoA ligase (hexanoate transport via vectoral Co-A coupling) (FACOAL60t2pp)
   ATP [cytosol] + CoA [cytosol] + H+ [periplasm] + Hexanoate (n-C6:0) [periplasm] -> AMP [cytosol] + H+ [cytosol] + Hexanoyl-CoA (n-C6:0CoA) [cytosol] + Diphosphate [cytosol]
   Genes: WP_003972729.1 or WP_003974957.1 or WP_003975396.1 or WP_003977498.1 or WP_003978555.1 or WP_016326025.1

84. Fatty-acid-CoA thioesterase (hexanoate) (FACOAE60)
   H2O + Hexanoyl-CoA (n-C6:0CoA) -> CoA + H+ + Hexanoate (n-C6:0)  (cytosol)
   Genes: WP_003976027.1

85. Fatty-acid-CoA ligase (octanoate transport via vectoral Co-A coupling) (FACOAL80t2pp)
   ATP [cytosol] + CoA [cytosol] + H+ [periplasm] + Octanoate (n-C8:0) [periplasm] -> AMP [cytosol] + H+ [cytosol] + Octanoyl-CoA (n-C8:0CoA) [cytosol] + Diphosphate [cytosol]
   Genes: WP_003972729.1 or WP_003974957.1 or WP_003975396.1 or WP_003977498.1 or WP_003978555.1 or WP_016326025.1

86. Fatty-acid-CoA thioesterase (octanoate) (FACOAE80)
   H2O + Octanoyl-CoA (n-C8:0CoA) -> CoA + H+ + Octanoate (n-C8:0)  (cytosol)
   Genes: WP_003976027.1

87. Glucosamine-1-phosphate N-acetyltransferase (G1PACT), EC 2.3.1.157
   Acetyl-CoA + D-Glucosamine 1-phosphate -> N-Acetyl-D-glucosamine 1-phosphate + CoA + H+  (cytosol)
   Genes: WP_003975692.1

88. UDP-N-acetylglucosamine diphosphorylase (UAGDP), EC 2.7.7.23
   N-Acetyl-D-glucosamine 1-phosphate + H+ + UTP -> Diphosphate + UDP-N-acetyl-D-glucosamine  (cytosol)
   Genes: WP_003975692.1

89. UDP-N-acetylglucosamine:undecaprenylphosphate N-acetylglucosamine -1-phosphate transferase (ACGAMT)
   UDP-N-acetyl-D-glucosamine + Undecaprenyl phosphate -> UMP + Undecaprenyl diphospho N-acetyl-glucosamine  (cytosol)
   Genes: WP_011030207.1

90. UDP-N-acetylglucosamine 2-epimerase (UAG2E), EC 5.1.3.14
   UDP-N-acetyl-D-glucosamine <-> UDP-N-acetyl-D-mannosamine  (cytosol)

91. UDP-N-acetylglucosamine 1-carboxyvinyltransferase (UAGCVT), EC 2.5.1.7
   Phosphoenolpyruvate + UDP-N-acetyl-D-glucosamine -> Phosphate + UDP-N-acetyl-3-O-(1-carboxyvinyl)-D-glucosamine  (cytosol)
   Genes: WP_003972925.1 or WP_003975861.1

92. UDP-N-acetylenolpyruvoylglucosamine reductase (UAPGR), EC 1.3.1.98
   H+ + NADPH + UDP-N-acetyl-3-O-(1-carboxyvinyl)-D-glucosamine -> NADP+ + UDP-N-acetylmuramate  (cytosol)
   Genes: WP_037666418.1

93. UDP-N-acetylmuramoyl-L-alanine synthetase (UAMAS), EC 6.3.2.8
   L-Alanine + ATP + UDP-N-acetylmuramate -> ADP + H+ + Phosphate + UDP-N-acetylmuramoyl-L-alanine  (cytosol)
   Genes: WP_003972861.1

94. UDP-N-acetylmuramoyl-L-alanyl-D-glutamate synthetase (UAMAGS), EC 6.3.2.9
   ATP + D-Glutamate + UDP-N-acetylmuramoyl-L-alanine -> ADP + H+ + Phosphate + UDP-N-acetylmuramoyl-L-alanyl-D-glutamate  (cytosol)
   Genes: WP_003976729.1

95. UDP-N-acetylmuramoyl-L-alanyl-D-glutamyl-meso-2,6-diaminopimelate synthetase (UAAGDS), EC 6.3.2.13
   Meso-2,6-Diaminoheptanedioate + ATP + UDP-N-acetylmuramoyl-L-alanyl-D-glutamate -> ADP + H+ + Phosphate + UDP-N-acetylmuramoyl-L-alanyl-D-gamma-glutamyl-meso-2,6-diaminopimelate  (cytosol)
   Genes: WP_003977619.1 or WP_011028131.1

96. Glucose-1-phosphate thymidylyltransferase (G1PTT), EC 2.7.7.24
   DTTP + D-Glucose 1-phosphate + H+ -> DTDPglucose + Diphosphate  (cytosol)
   Genes: WP_003978472.1

97. DTDPglucose 4,6-dehydratase (TDPGDH), EC 4.2.1.46
   DTDPglucose -> DTDP-4-dehydro-6-deoxy-D-glucose + H2O  (cytosol)
   Genes: WP_003973127.1 or WP_003976923.1 or WP_003978112.1

98. DTDP-4-dehydrorhamnose 3,5-epimerase (TDPDRE), EC 5.1.3.13
   DTDP-4-dehydro-6-deoxy-D-glucose -> DTDP-4-dehydro-6-deoxy-L-mannose  (cytosol)
   Genes: WP_003978465.1

99. DTDP-4-dehydrorhamnose reductase (TDPDRR), EC 1.1.1.133
   DTDP-4-dehydro-6-deoxy-L-mannose + H+ + NADPH -> DTDP-L-rhamnose + NADP+  (cytosol)
   Genes: WP_016327984.1

100. UTP-glucose-1-phosphate uridylyltransferase (irreversible) (GALUi), EC 2.7.7.9
   D-Glucose 1-phosphate + H+ + UTP -> Diphosphate + UDPglucose  (cytosol)
   Genes: WP_003972243.1 or WP_003975635.1

101. UDPglucose 6-dehydrogenase (UDPGD), EC 1.1.1.22
   H2O + 2 NAD+ + UDPglucose -> 3 H+ + 2 NADH + UDP-D-glucuronate  (cytosol)
   Genes: WP_003973927.1 or WP_003975759.1 or WP_011027071.1

102. Glutamine-fructose-6-phosphate transaminase (GF6PTA), EC 2.6.1.16
   D-Fructose 6-phosphate + L-Glutamine -> D-Glucosamine 6-phosphate + L-Glutamate  (cytosol)
   Genes: WP_003974233.1 or WP_003976011.1

103. Glutamate racemase (GLUR), EC 5.1.1.3
   D-Glutamate <-> L-Glutamate  (cytosol)
   Genes: WP_003977811.1

104. Murein D,D-carboxypeptidase (murein5p3p) (periplasm) (MDDCP5ex), EC 3.4.16.4
   H2O + Two linked disacharide pentapeptide and tripeptide murein units (uncrosslinked, middle of chain) -> D-Alanine + Two linked disacharide tetrapeptide and tripeptide murein units (uncrosslinked, middle of chain)  (extracellular space)
   Genes: WP_011029243.1

105. Myo-inositol 1-phosphatase (MI1PP), EC 3.1.3.25
   H2O + 1D-myo-Inositol 1-phosphate -> Myo-Inositol + Phosphate  (cytosol)
   Genes: WP_003972533.1 or WP_003973160.1 or WP_079021266.1

106. Undecaprenyl-diphosphatase (UDCPDP)
   H2O + Undecaprenyl diphosphate -> H+ + Phosphate + Undecaprenyl phosphate  (cytosol)
   Genes: WP_003974837.1 or WP_003977503.1

107. Undecaprenyl phosphate 4-amino-4-deoxy L-arabinose synthase (UPLA4NT)
   Undecaprenyl phosphate + Uridine 5''-diphospho-{beta}-4-deoxy-4-amino-L-arabinose -> Undecaprenyl phosphate-4-amino-4-deoxy-L-arabinose + UDP  (cytosol)
   Genes: WP_003974305.1 or WP_078653035.1

108. Undecaprenyl-diphosphatase (periplasm) (UDCPDPpp)
   H2O + Undecaprenyl diphosphate -> H+ + Phosphate + Undecaprenyl phosphate  (periplasm)
   Genes: WP_003974837.1

109. UDPgalactopyranose mutase (UDPGALM), EC 5.4.99.9
   UDPgalactose -> UDP-D-galacto-1,4-furanose  (cytosol)

110. GDP-mannose phyrophosphatase (GDPMNP), EC 3.6.1.21
   GDP-D-mannose + H2O -> GMP + 2 H+ + D-Mannose 1-phosphate  (cytosol)
   Genes: WP_003978586.1

111. Mannose-1-phosphate guanylyltransferase (GDP) (MAN1PT2), EC 2.7.7.22
   GDP + H+ + D-Mannose 1-phosphate -> GDP-D-mannose + Phosphate  (cytosol)
   Genes: WP_003975772.1

Genes: WP_003971378.1, WP_003971753.1, WP_003973892.1, WP_003974911.1, WP_003977481.1, WP_011030779.1, WP_003973133.1, WP_003973135.1, WP_003976416.1, WP_016325152.1, WP_003971812.1, WP_011030521.1, WP_011030207.1, WP_003973434.1, WP_003975344.1, WP_016326939.1, WP_003976027.1, WP_003975762.1, WP_003972729.1, WP_003974957.1, WP_003975396.1, WP_003977498.1, WP_003978555.1, WP_016326025.1, WP_003975692.1, WP_003978472.1, WP_003972243.1, WP_003975635.1, WP_003978586.1, WP_003974233.1, WP_003976011.1, WP_003977811.1, WP_003975772.1, WP_003975030.1, WP_011029243.1, WP_003972533.1, WP_003973160.1, WP_079021266.1, WP_003976728.1, WP_003978465.1, WP_016327984.1, WP_003973127.1, WP_003976923.1, WP_003978112.1, WP_003977619.1, WP_011028131.1, WP_011029272.1, WP_003972925.1, WP_003975861.1, WP_003976731.1, WP_003976729.1, WP_003972861.1, WP_037666418.1, WP_003974837.1, WP_003977503.1, WP_003973927.1, WP_003975759.1, WP_011027071.1, WP_003974508.1, WP_003976727.1, WP_003974305.1, WP_078653035.1